L-arginine degradation via AST pathway in Veronia nyctiphanis

Class: Amino-acid degradation. Proteins placed by automatic annotation (unreviewed entries).

Sub-pathway: L-glutamate and succinate from L-arginine
Step 5 of 5: succinylglutamate desuccinylase (EC 3.5.1.96). Genes: astE (CS022_04795, A0A4Q0YVV8)
  N-succinyl-L-glutamate + H2O = L-glutamate + succinate [RHEA:15169]
